A KEGG organism pathway
Organism: Arvicanthis niloticus (African grass rat) (Eukaryotes > Animals > Mammals > Rodents)
Derived from the reference map by orthology, which does not show that the pathway is active here.

## Interactions and regulation (reference wiring, genes placed by orthology)
- Key: -> activation, -| inhibition, => induced expression, =| repressed expression, --- binding, -+- dissociation, ..> indirect effect, -/- lost interaction, ... state change.
- Prostaglandin E2 -> Ptger2/Ptger4
- Ptger2/Ptger4 -> 117703732 [GNAS]/117703734 [GNAS]
- 117703732 [GNAS]/117703734 [GNAS] -> Adcy1 group (Adcy1, Adcy2, Adcy3, Adcy4, Adcy5, Adcy6, Adcy7, Adcy8, Adcy9)
- Adcy1 group -> 3',5'-Cyclic AMP
- 3',5'-Cyclic AMP -> Prkacb/Prkaca
- Prkacb/Prkaca -> Trpv1 (phosphorylation)
- Prkacb/Prkaca -> Trpv4 (indirect effect)
- Prkacb/Prkaca -| Trpm8 (indirect effect)
- Serotonin -> Htr2c/Htr2a/Htr2b
- Htr2c/Htr2a/Htr2b -> Gnaq
- Gnaq -> Pla2g4c group (Pla2g4c, Pla2g4f, Pla2g4e, Pla2g4d, Pla2g4b, Pla2g4a, Pla2g6); Plcb4 group (Plcb4, Plcb1, Plcb2, Plcb3)
- Pla2g4c group -> Arachidonate
- Plcb4 group -> D-myo-Inositol 1,4,5-trisphosphate; Diacylglycerol
- D-myo-Inositol 1,4,5-trisphosphate -> Itpr1/Itpr2/Itpr3
- Diacylglycerol -> Prkce
- Prkce -> Ppp1ca/Ppp1cb/Ppp1cc; Trpv1
- Prkce -> Trpa1 (phosphorylation)
- Ppp1ca/Ppp1cb/Ppp1cc -| Trpm8 (dephosphorylation)
- Kng1/117718001 [KNG] -> Bdkrb1/Bdkrb2
- Bdkrb1/Bdkrb2 -> Gnaq
- Pla2g4c group -> Arachidonate/(5Z,7E,9E,14Z,17Z)-Icosapentaenoate; Lysophospholipid
- Arachidonate/(5Z,7E,9E,14Z,17Z)-Icosapentaenoate -| Trpm8
- Lysophospholipid -> Trpm8
- 5,6-EET/8,9-EET -> Trpv4
- F2rl1 -> Gnaq
- Diacylglycerol -> Prkca group (Prkca, Prkcb, Prkcg, Prkcd, Prkce, Prkch, Prkcq)
- Prkca group -> Trpv4 (phosphorylation)
- ATP -> P2ry2
- P2ry2 -> Gnaq
- Calcium cation -> Prkce; Trpa1
- 12(S)-HPETE -> Trpv1
- H+ -> Trpv1; Asic1 group (Asic1, Asic2, Asic3, Asic4, Asic5)
- Calcium cation -> Trpv1; Calm1 group (Calm1, Calml4, Calm3, Calml3, Calml5, Calm2, 117715216 [CALM], 117722538 [CALM])
- Calm1 group -> Camk2g group (Camk2g, Camk2d, Camk2b, Camk2a)
- Camk2g group -> Trpv1 (phosphorylation)
- Capsaicin -> Trpv1
- 12(S)-HPETE/15(S)-HPETE/5(S)-HETE -> Trpv1
- Phorbol -> Trpv4
- Il1b -> Il1r1/Il1rap
- Il1r1/Il1rap -> Map2k3/Map2k6 (indirect effect)
- Map2k3/Map2k6 -> Mapk12 group (Mapk12, Mapk11, Mapk14, Mapk13, Mapk8, Mapk9)
- Mapk12 group -> Trpv1 (indirect effect)
- Resiniferatoxin -> Trpv1
- N-Arachidonyldopamine -> Trpv1
- Anandamide -> Trpv1
- Ethanol -> Trpv1
- Igf1 -> Trpv2
- (-)-Menthol -> Trpm8
- Icilin -> Trpm8
- 1,8-Cineole -> Trpm8
- Cinnamaldehyde -> Trpa1
- Allyl isothiocyanate -> Trpa1
- Allicin -> Trpa1
- Ngf -> Ntrk1
- Ntrk1 -> Plcg1/Plcg2; Pik3cb group (Pik3cb, Pik3ca, Pik3cd, Pik3r3, Pik3r2, Pik3r1)
- Pik3cb group -> Prkcd
- Prkcd -> Src
- Src -> Trpv1 (phosphorylation)
- Trpv1 -> Trpv1 (indirect effect)
- Plcg1/Plcg2 -> Diacylglycerol; D-myo-Inositol 1,4,5-trisphosphate
- Prkce -> Trpv1 (phosphorylation)
- (+)-Camphor/(-)-Camphor -> Trpv3
- 2-Aminoethyl diphenylborinate -> Trpv3
- Icilin -> Trpa1

## Genes
- 117701406: LOW QUALITY PROTEIN: polyunsaturated fatty acid lipoxygenase ALOX12-like [K00458; EC 1.13.11.31]
- Alox12 (117710866): polyunsaturated fatty acid lipoxygenase ALOX12 isoform X1 [K00458; EC 1.13.11.31]
- 117711132: polyunsaturated fatty acid (12S)/(13S)-lipoxygenase, epidermal-type isoform X1 [K00458; EC 1.13.11.31]
- Pik3cb (117693421): phosphatidylinositol 4,5-bisphosphate 3-kinase catalytic subunit beta isoform [K00922; EC 2.7.1.153]
- Pik3ca (117706649): phosphatidylinositol 4,5-bisphosphate 3-kinase catalytic subunit alpha isoform [K00922; EC 2.7.1.153]
- Pik3cd (117708986): phosphatidylinositol 4,5-bisphosphate 3-kinase catalytic subunit delta isoform isoform X1 [K00922; EC 2.7.1.153]
- Plcg1 (117703352): 1-phosphatidylinositol 4,5-bisphosphate phosphodiesterase gamma-1 [K01116; EC 3.1.4.11]
- Calm1 (117697522): calmodulin-1 [K02183]
- Calml4 (117699053): calmodulin-like protein 4 isoform X1 [K02183]
- Calm3 (117700456): calmodulin-3 [K02183]
- Calml3 (117713333): calmodulin-like protein 3 [K02183]
- Calml5 (117713892): calmodulin-like protein 5 [K02183]
- 117715216: calmodulin [K02183]
- Calm2 (117716931): calmodulin-2 [K02183]
- 117722538: calmodulin [K02183]
- Calm1 (143436876): calmodulin-1 [K02183]
- Calml4 (143439388): calmodulin-like protein 4 isoform X1 [K02183]
- Calm3 (143440491): calmodulin-3 [K02183]
- Ngf (117706566): beta-nerve growth factor [K02582]
- Pik3r3 (117708961): phosphatidylinositol 3-kinase regulatory subunit gamma isoform X1 [K02649]
- Pik3r2 (117721973): phosphatidylinositol 3-kinase regulatory subunit beta isoform X1 [K02649]
- Pik3r1 (117723761): phosphatidylinositol 3-kinase regulatory subunit alpha isoform X2 [K02649]
- Prkca (117709948): protein kinase C alpha type isoform X1 [K02677; EC 2.7.11.13]
- Ntrk1 (117707235): high affinity nerve growth factor receptor [K03176; EC 2.7.10.1]
- Kng1 (117717902): kininogen-1 isoform X1 [K03898]
- 117718001: LOW QUALITY PROTEIN: kininogen-1-like [K03898]
- Bdkrb1 (117697373): B1 bradykinin receptor [K03915]
- Bdkrb1 (143436807): B1 bradykinin receptor [K03915]
- Bdkrb2 (117696945): B2 bradykinin receptor [K03916]
- Bdkrb2 (143436808): B2 bradykinin receptor isoform X1 [K03916]
- Htr2c (117694574): LOW QUALITY PROTEIN: 5-hydroxytryptamine receptor 2C [K04157]
- Htr2a (117704945): 5-hydroxytryptamine receptor 2A [K04157]
- Htr2b (117722369): 5-hydroxytryptamine receptor 2B [K04157]
- F2rl1 (117700351): proteinase-activated receptor 2 [K04234]
- F2rl1 (143440411): proteinase-activated receptor 2 [K04234]
- Ptger2 (117705736): prostaglandin E2 receptor EP2 subtype [K04259]
- Ptger4 (117723672): prostaglandin E2 receptor EP4 subtype isoform X1 [K04261]
- P2ry2 (117696261): P2Y purinoceptor 2 isoform X1 [K04269]
- Prkacb (117706647): cAMP-dependent protein kinase catalytic subunit beta isoform X1 [K04345; EC 2.7.11.11]
- Prkaca (117723055): cAMP-dependent protein kinase catalytic subunit alpha isoform X2 [K04345; EC 2.7.11.11]
- Il1r1 (117722628): interleukin-1 receptor type 1 [K04386]
- Map2k3 (117710465): dual specificity mitogen-activated protein kinase kinase 3 isoform X1 [K04432; EC 2.7.12.2]
- Map2k6 (117710811): dual specificity mitogen-activated protein kinase kinase 6 isoform X1 [K04433; EC 2.7.12.2]
- Mapk8 (117705037): mitogen-activated protein kinase 8 isoform X1 [K04440; EC 2.7.11.24]
- Mapk9 (117709966): mitogen-activated protein kinase 9 isoform X1 [K04440; EC 2.7.11.24]
- Mapk12 (117718601): mitogen-activated protein kinase 12 isoform X1 [K04441; EC 2.7.11.24]
- Mapk11 (117718602): mitogen-activated protein kinase 11 [K04441; EC 2.7.11.24]
- Mapk14 (117724304): mitogen-activated protein kinase 14 isoform X1 [K04441; EC 2.7.11.24]
- Mapk13 (117724423): mitogen-activated protein kinase 13 [K04441; EC 2.7.11.24]
- Camk2g (117705311): calcium/calmodulin-dependent protein kinase type II subunit gamma isoform X1 [K04515; EC 2.7.11.17]
- Camk2d (117707719): calcium/calmodulin-dependent protein kinase type II subunit delta isoform X1 [K04515; EC 2.7.11.17]
- Camk2b (117713012): calcium/calmodulin-dependent protein kinase type II subunit beta isoform X1 [K04515; EC 2.7.11.17]
- Camk2a (117719604): calcium/calmodulin-dependent protein kinase type II subunit alpha isoform X1 [K04515; EC 2.7.11.17]
- Il1b (117704054): interleukin-1 beta isoform X1 [K04519]
- 117703732: guanine nucleotide-binding protein G(s) subunit alpha [K04632]
- 117703734: guanine nucleotide-binding protein G(s) subunit alpha [K04632]
- Gnaq (117705469): guanine nucleotide-binding protein G(q) subunit alpha [K04634]
- Il1rap (117718055): interleukin-1 receptor accessory protein isoform X1 [K04723]
- Asic2 (117710723): acid-sensing ion channel 2 [K04828]
- Asic1 (117719234): acid-sensing ion channel 1 [K04829]
- Asic3 (117720642): acid-sensing ion channel 3 [K04830]
- Asic4 (117705145): acid-sensing ion channel 4 [K04831]
- Asic5 (117707727): acid-sensing ion channel 5 [K04832]
- Itpr1 (117714720): inositol 1,4,5-trisphosphate-gated calcium channel ITPR1 [K04958]
- Itpr2 (117714743): inositol 1,4,5-trisphosphate-gated calcium channel ITPR2 [K04959]
- Itpr3 (117724336): inositol 1,4,5-trisphosphate-gated calcium channel ITPR3 isoform X1 [K04960]
- Trpv2 (117712047): transient receptor potential cation channel subfamily V member 2 [K04971]
- Trpv3 (117710919): transient receptor potential cation channel subfamily V member 3 [K04972]
- Trpv4 (143437601): transient receptor potential cation channel subfamily V member 4 [K04973]
- Trpm8 (117722391): transient receptor potential cation channel subfamily M member 8 [K04983]
- Trpa1 (117698698): transient receptor potential cation channel subfamily A member 1 [K04984]
- Trpv1 (117711461): transient receptor potential cation channel subfamily V member 1 [K05222]
- Igf1 (117696437): insulin-like growth factor I isoform X1 [K05459]
- Igf1 (143436043): insulin-like growth factor 1 [K05459]
- Src (117703400): proto-oncogene tyrosine-protein kinase Src isoform X1 [K05704; EC 2.7.10.2]
- Plcb4 (117703017): 1-phosphatidylinositol 4,5-bisphosphate phosphodiesterase beta-4 isoform X8 [K05858; EC 3.1.4.11]
- Plcb1 (117703351): LOW QUALITY PROTEIN: 1-phosphatidylinositol 4,5-bisphosphate phosphodiesterase beta-1 [K05858; EC 3.1.4.11]
- Plcb2 (117703529): 1-phosphatidylinositol 4,5-bisphosphate phosphodiesterase beta-2 isoform X2 [K05858; EC 3.1.4.11]
- Plcb3 (117712005): 1-phosphatidylinositol 4,5-bisphosphate phosphodiesterase beta-3 isoform X1 [K05858; EC 3.1.4.11]
- Plcg2 (117723064): 1-phosphatidylinositol 4,5-bisphosphate phosphodiesterase gamma-2 [K05859; EC 3.1.4.11]
- Prkcd (117705965): protein kinase C delta type isoform X1 [K06068; EC 2.7.11.13]
- Ppp1ca (117714791): serine/threonine-protein phosphatase PP1-alpha catalytic subunit [K06269; EC 3.1.3.16]
- Ppp1cb (117716888): serine/threonine-protein phosphatase PP1-beta catalytic subunit [K06269; EC 3.1.3.16]
- Ppp1cc (143437733): serine/threonine-protein phosphatase PP1-gamma catalytic subunit [K06269; EC 3.1.3.16]
- 117695924: LOW QUALITY PROTEIN: cytochrome P450 2C70-like [K07413; EC 1.14.14.1]
- 117704125: cytochrome P450 2C40-like isoform X1 [K07413; EC 1.14.14.1]
- 117704160: cytochrome P450 2C40-like isoform X4 [K07413; EC 1.14.14.1]
- 117707817: cytochrome P450 2C55 isoform X1 [K07413; EC 1.14.14.1]
- 117707833: cytochrome P450 2C6 [K07413; EC 1.14.14.1]
- 117710720: cytochrome P450 2C19-like isoform X1 [K07413; EC 1.14.14.1]
- 117710944: cytochrome P450 2C29 isoform X2 [K07413; EC 1.14.14.1]
- 117711779: cytochrome P450 2C11 isoform X1 [K07413; EC 1.14.14.1]
- 117712125: cytochrome P450 2C6-like isoform X1 [K07413; EC 1.14.14.1]
- 117714049: cytochrome P450 2C37 [K07413; EC 1.14.14.1]
- 117714760: cytochrome P450 2C44 [K07413; EC 1.14.14.1]
- 117715357: cytochrome P450 2C70 [K07413; EC 1.14.14.1]
- 117709291: cytochrome P450 2J4-like isoform X1 [K07418; EC 1.14.14.1, 1.14.14.73, 1.14.14.74, 1.14.14.75]
- 117709292: cytochrome P450 2J3 isoform X1 [K07418; EC 1.14.14.1, 1.14.14.73, 1.14.14.74, 1.14.14.75]
- 117709294: cytochrome P450 2J6 [K07418; EC 1.14.14.1, 1.14.14.73, 1.14.14.74, 1.14.14.75]
- 117709295: cytochrome P450 2J5-like [K07418; EC 1.14.14.1, 1.14.14.73, 1.14.14.74, 1.14.14.75]
- 117709296: cytochrome P450 2J4-like [K07418; EC 1.14.14.1, 1.14.14.73, 1.14.14.74, 1.14.14.75]
- 117709297: LOW QUALITY PROTEIN: cytochrome P450 2J4-like [K07418; EC 1.14.14.1, 1.14.14.73, 1.14.14.74, 1.14.14.75]
- 117709298: cytochrome P450 2J5-like [K07418; EC 1.14.14.1, 1.14.14.73, 1.14.14.74, 1.14.14.75]
- 117709299: LOW QUALITY PROTEIN: cytochrome P450 2J4-like [K07418; EC 1.14.14.1, 1.14.14.73, 1.14.14.74, 1.14.14.75]
- 117708416: cytochrome P450 4A14-like isoform X1 [K07425; EC 1.14.14.80]
- 117708417: cytochrome P450 4A12B-like [K07425; EC 1.14.14.80]
- 117708418: cytochrome P450 4A12B isoform X1 [K07425; EC 1.14.14.80]
- 117708593: cytochrome P450 4A10 [K07425; EC 1.14.14.80]
- 117708624: cytochrome P450 4A14 isoform X2 [K07425; EC 1.14.14.80]
- Adcy1 (117712590): adenylate cyclase type 1 isoform X1 [K08041; EC 4.6.1.1]
- Adcy2 (117723703): adenylate cyclase type 2 [K08042; EC 4.6.1.1]
- Adcy3 (117716811): adenylate cyclase type 3 isoform X1 [K08043; EC 4.6.1.1]
- Adcy4 (117704978): adenylate cyclase type 4 isoform X1 [K08044; EC 4.6.1.1]
- Adcy5 (117717749): adenylate cyclase type 5 [K08045; EC 4.6.1.1]
- Adcy6 (117718589): adenylate cyclase type 6 [K08046; EC 4.6.1.1]
- Adcy7 (117723273): adenylate cyclase type 7 [K08047; EC 4.6.1.1]
- Adcy8 (117718712): adenylate cyclase type 8 isoform X1 [K08048; EC 4.6.1.1]
- Adcy9 (117710708): adenylate cyclase type 9 [K08049; EC 4.6.1.1]
- Pla2g4c (117700374): cytosolic phospholipase A2 gamma [K16342; EC 3.1.1.4]
- Pla2g4f (117703209): cytosolic phospholipase A2 zeta [K16342; EC 3.1.1.4]
- Pla2g4e (117703336): cytosolic phospholipase A2 epsilon isoform X1 [K16342; EC 3.1.1.4]
- Pla2g4d (117704087): cytosolic phospholipase A2 delta [K16342; EC 3.1.1.4]
- Pla2g4b (117704168): cytosolic phospholipase A2 beta [K16342; EC 3.1.1.4]
- Pla2g4a (117716597): cytosolic phospholipase A2 [K16342; EC 3.1.1.4]
- Pla2g4c (143440315): cytosolic phospholipase A2 gamma isoform X1 [K16342; EC 3.1.1.4]
- Pla2g6 (117718827): 85/88 kDa calcium-independent phospholipase A2 isoform X1 [K16343; EC 3.1.1.4]
- Prkce (117717018): protein kinase C epsilon type [K18050; EC 2.7.11.13]
- Prkch (117697207): protein kinase C eta type [K18051; EC 2.7.11.13]
- Prkch (143436587): protein kinase C eta type [K18051; EC 2.7.11.13]
- Prkcq (117714103): protein kinase C theta type [K18052; EC 2.7.11.13]
- Prkcb (117717067): protein kinase C beta type isoform X1 [K19662; EC 2.7.11.13]
- Prkcg (117701003): protein kinase C gamma type isoform X1 [K19663; EC 2.7.11.13]
- Prkcg (143440904): protein kinase C gamma type [K19663; EC 2.7.11.13]

The pathway described above: Inflammatory mediator regulation of TRP channels - Arvicanthis niloticus (African grass rat)
KEGG pathway anu04750
Class: Organismal Systems > Sensory system
